A KEGG organism pathway
Organism: Dermacentor silvarum (Eukaryotes > Animals > other Arthropods > Chelicerates)
Derived from the reference map by orthology, which does not show that the pathway is active here.

[Reaction sequence 1]
1) D-Mannose => D-Mannose 6-phosphate. ATP + D-Mannose <=> ADP + D-Mannose 6-phosphate (R01326, EC 2.7.1.1). Catalysed by hexokinase: Hex-A (119435498), 119438550, 119461390, 119461404.
2) D-Mannose 6-phosphate <=> D-Mannose 1-phosphate (R01818, EC 5.4.2.8). Catalysed by phosphomannomutase: Pmm2 (119442609).
3) D-Mannose 1-phosphate => GDP-mannose. GTP + D-Mannose 1-phosphate <=> Diphosphate + GDP-mannose (R00885, EC 2.7.7.13). Catalysed by mannose-1-phosphate guanylyltransferase: Gmppa (119433773), Gmppb (119466160).

[Reaction sequence 2]
1) GDP-mannose => GDP-4-dehydro-6-deoxy-D-mannose. GDP-mannose <=> GDP-4-dehydro-6-deoxy-D-mannose + H2O (R00888, EC 4.2.1.47). Catalysed by GDPmannose 4,6-dehydratase: Gmd (119464221).
2) GDP-4-dehydro-6-deoxy-D-mannose => GDP-L-fucose. GDP-L-fucose + NADP+ <=> GDP-4-dehydro-6-deoxy-D-mannose + NADPH + H+ (R05692, EC 1.1.1.271). Catalysed by GDP-L-fucose synthase: Gmer (119463386).

[Further reactions]
D-Fructose 6-phosphate <=> D-Mannose 6-phosphate. D-Mannose 6-phosphate <=> D-Fructose 6-phosphate (R00772, EC 5.3.1.8). Catalysed by mannose-6-phosphate isomerase: Mpi (119442183).
D-Fructose => D-Fructose 6-phosphate. ATP + D-Fructose <=> ADP + D-Fructose 6-phosphate (R00760, EC 2.7.1.1). Catalysed by hexokinase: Hex-A, 119438550, 119461390, 119461404.
D-Fructose 6-phosphate => D-Fructose 1,6-bisphosphate. ATP + D-Fructose 6-phosphate <=> ADP + D-Fructose 1,6-bisphosphate (R00756, EC 2.7.1.11). Catalysed by 6-phosphofructokinase 1: Pfk (119450507).
D-Fructose 1,6-bisphosphate => D-Fructose 6-phosphate. D-Fructose 1,6-bisphosphate + H2O <=> D-Fructose 6-phosphate + Orthophosphate (R00762, EC 3.1.3.11). Catalysed by fructose-1,6-bisphosphatase I: fbp (119442210).
D-Fructose 1,6-bisphosphate <=> D-Glyceraldehyde 3-phosphate. D-Fructose 1,6-bisphosphate <=> Glycerone phosphate + D-Glyceraldehyde 3-phosphate (R01068, EC 4.1.2.13). Catalysed by fructose-bisphosphate aldolase, class I: 119446310, 119446327.
D-Glyceraldehyde 3-phosphate <=> Glycerone phosphate (R01015, EC 5.3.1.1). Catalysed by triosephosphate isomerase (TIM): Tpi (119445817).
beta-D-Fructose 2,6-bisphosphate => D-Fructose 6-phosphate. beta-D-Fructose 2,6-bisphosphate + H2O <=> D-Fructose 6-phosphate + Orthophosphate (R00763, EC 3.1.3.46). Catalysed by fructose-2,6-bisphosphatase: 119463612; 6-phosphofructo-2-kinase / fructose-2,6-biphosphatase 2: Pfrx (119430932).
D-Fructose 1-phosphate <=> Glycerone phosphate + D-Glyceraldehyde (R02568, EC 4.1.2.13). Catalysed by fructose-bisphosphate aldolase, class I: 119446310, 119446327.
D-Glyceraldehyde => D-Glyceraldehyde 3-phosphate. ATP + D-Glyceraldehyde <=> ADP + D-Glyceraldehyde 3-phosphate (R01059, EC 2.7.1.28). Catalysed by triose/dihydroxyacetone kinase / FAD-AMP lyase (cyclizing): 119464144.
beta-D-Fructose 2,6-bisphosphate => beta-D-Fructose 6-phosphate. beta-D-Fructose 2,6-bisphosphate + H2O <=> beta-D-Fructose 6-phosphate + Orthophosphate (R02731, EC 3.1.3.46). Catalysed by fructose-2,6-bisphosphatase: 119463612.
D-Sorbitol <=> D-Fructose. D-Sorbitol + NAD+ <=> D-Fructose + NADH + H+ (R00875, EC 1.1.1.14). Catalysed by L-iditol 2-dehydrogenase: 119466259.
D-Sorbitol <=> alpha-D-Glucose. D-Sorbitol + NADP+ <=> alpha-D-Glucose + NADPH + H+ (R01787, EC 1.1.1.21). Catalysed by aldehyde reductase: 119436631, 119456092, 119465116.
L-Fucose => L-Fucose 1-phosphate. ATP + L-Fucose <=> ADP + L-Fucose 1-phosphate (R03161, EC 2.7.1.52). Catalysed by fucokinase: 119445608.
L-Fucose 1-phosphate <=> GDP-L-fucose. GTP + L-Fucose 1-phosphate <=> Diphosphate + GDP-L-fucose (R01951, EC 2.7.7.30). Catalysed by fucose-1-phosphate guanylyltransferase: 119450040.
L-Fuconate => 2-Dehydro-3-deoxy-L-fuconate. L-Fuconate <=> 2-Dehydro-3-deoxy-L-fuconate + H2O (R03688, EC 4.2.1.68). Catalysed by L-fuconate dehydratase: 119465879.

[Compounds on the reference map, across all species]
D-Fructose 6-phosphate; D-Fructose; GDP-mannose; Glycerone phosphate; D-Glyceraldehyde 3-phosphate; D-Mannose; (S)-Lactate; L-Sorbose; alpha-D-Glucose; D-Mannose 6-phosphate; GDP-L-fucose; D-Fructose 1,6-bisphosphate; Mannitol; (S)-Lactaldehyde; Mannan; L-Rhamnose; D-Glyceraldehyde; D-Mannose 1-phosphate; D-Mannitol 1-phosphate; beta-D-Fructose 2,6-bisphosphate; D-Sorbitol; L-Rhamnulose; GDP-D-mannuronate; L-Fucose; D-Fructose 1-phosphate; Sorbitol 6-phosphate; L-Fuculose 1-phosphate; L-Rhamnulose 1-phosphate; GDP-4-dehydro-6-deoxy-D-mannose; Fructan; D-Allose; L-Fuconate; L-Fuculose; (Alginate)n; L-Rhamnonate; L-Rhamnofuranose; 1,4-beta-D-Mannan; Sorbose 1-phosphate; D-Allose 6-phosphate; GDP-6-deoxy-D-talose; L-Fucose 1-phosphate; L-Rhamnono-1,4-lactone; GDP-6-deoxy-D-mannose; beta-D-Fructose 2-phosphate; 2-Dehydro-3-deoxy-L-fuconate; 2-Dehydro-3-deoxy-L-rhamnonate; (beta-D-Mannuronate)n; Oligouronide with 4-deoxy-alpha-L-erythro-hex-4-enopyranuronosyl group; ADP-mannose; 2-(alpha-D-Mannosyl)-3-phosphoglycerate; 2-O-(alpha-D-Mannosyl)-D-glycerate; L-Fucono-1,5-lactone; D-Allulose 6-phosphate; 2,4-Diketo-3-deoxy-L-fuconate; beta-L-Fucopyranose

This pathway is Fructose and mannose metabolism - Dermacentor silvarum.
KEGG pathway dsv00051
Class: Metabolism > Carbohydrate metabolism

[Modules complete in this genome]
GDP-L-Fuc biosynthesis, GDP-Man => GDP-L-Fuc (M01016)
GDP-Man biosynthesis, Man => GDP-Man (M01015)
GDP-Man biosynthesis, Fru-6P => GDP-Man (M01000)

[Related pathways]
Glycolysis / Gluconeogenesis; Galactose metabolism; Ascorbate and aldarate metabolism; N-Glycan biosynthesis; Amino sugar and nucleotide sugar metabolism; Pyruvate metabolism
